EMBL GEMs Acidocella aminolytica 101 DSM 11237: Other Amino Acid Metabolism
Organism: Acidocella aminolytica 101 DSM 11237
4 reactions and 6 genes.
The model file names no subsystems; reactions are grouped by the subsystem or pathway that their identifiers have in BiGG, VMH, KEGG or MetaCyc, so a group may be only a fragment of its pathway.

1. Amidase (AMID4), EC 3.5.1.4
   H2O + Acetamide -> Acetate + Ammonium  (cytosol)
   Genes: WP_048878381.1 or WP_048879451.1

2. Choline dehydrogenase (CHOLD), EC 1.1.1.1
   Choline + NAD+ -> Betaine aldehyde + H+ + NADH  (cytosol)
   Genes: WP_048878770.1 or WP_048879252.1

3. D amino acid oxidase (DALAOX), EC 1.4.3.3
   D-Alanine + H2O + O2 -> Hydrogen peroxide + Ammonium + Pyruvate  (cytosol)
   Genes: WP_048878012.1

4. G glutamyltransferase (GTMLT), EC 2.3.2.2
   L-Alanine + Reduced glutathione -> Cys-Gly + 5 L Glutamyl L alanine  (cytosol)
   Genes: WP_083553813.1